A KEGG organism pathway
Organism: Methylocystis hydrogenophila (Prokaryotes > Bacteria > Alphaproteobacteria > Methylocystis)
Derived from the reference map by orthology, which does not show that the pathway is active here.

Reaction sequence 1 (genes listed for only part of it):
1) Chorismate <=> 4-Hydroxybenzoate. Reaction R01302. No gene is listed for this step.
2) 4-Hydroxybenzoate + all-trans-Polyprenyl diphosphate => 4-Hydroxy-3-polyprenylbenzoate. all-trans-Polyprenyl diphosphate + 4-Hydroxybenzoate <=> 4-Hydroxy-3-polyprenylbenzoate + Diphosphate (R05000, EC 2.5.1.39). Catalysed by 4-hydroxybenzoate polyprenyltransferase: BN69_0638.
3) 4-Hydroxy-3-polyprenylbenzoate => 2-Polyprenylphenol. Reaction R04985. No gene is listed for this step.
4) 2-Polyprenylphenol => 2-Polyprenyl-6-hydroxyphenol. Reaction R08768. No gene is listed for this step.
5) 2-Polyprenyl-6-hydroxyphenol => 2-Polyprenyl-6-methoxyphenol. 2-Polyprenyl-6-hydroxyphenol + S-Adenosyl-L-methionine <=> 2-Polyprenyl-6-methoxyphenol + S-Adenosyl-L-homocysteine (R08769, EC 2.1.1.222). Catalysed by 2-polyprenyl-6-hydroxyphenyl methylase / 3-demethylubiquinone-9 3-methyltransferase: ubiG (BN69_0381).
6) 2-Polyprenyl-6-methoxyphenol => 2-Methoxy-6-all-trans-polyprenyl-1,4-benzoquinol. 2-Polyprenyl-6-methoxyphenol + Oxygen <=> 2-Methoxy-6-all-trans-polyprenyl-1,4-benzoquinol + H2O (R12658, EC 1.14.13.-). Catalysed by 2-octaprenyl-6-methoxyphenol hydroxylase: BN69_0579.
7) 2-Methoxy-6-all-trans-polyprenyl-1,4-benzoquinol => 5-Methoxy-2-methyl-3-(all-trans-polyprenyl)benzene-1,4-diol. S-Adenosyl-L-methionine + 2-Methoxy-6-all-trans-polyprenyl-1,4-benzoquinol <=> S-Adenosyl-L-homocysteine + 5-Methoxy-2-methyl-3-(all-trans-polyprenyl)benzene-1,4-diol (R09737, EC 2.1.1.201). Catalysed by demethylmenaquinone methyltransferase / 2-methoxy-6-polyprenyl-1,4-benzoquinol methylase: ubiE (BN69_2019).
8) 5-Methoxy-2-methyl-3-(all-trans-polyprenyl)benzene-1,4-diol => 3-Demethylubiquinol. Reaction R12067. No gene is listed for this step.
9) 3-Demethylubiquinol => Ubiquinol. S-Adenosyl-L-methionine + 3-Demethylubiquinol <=> S-Adenosyl-L-homocysteine + Ubiquinol (R12657, EC 2.1.1.64). Catalysed by 2-polyprenyl-6-hydroxyphenyl methylase / 3-demethylubiquinone-9 3-methyltransferase: ubiG.

Further reactions:
Chorismate <=> Isochorismate (R01717, EC 5.4.4.2). Catalysed by isochorismate synthase: BN69_2718.
Demethylmenaquinol => Menaquinol. Demethylmenaquinol + S-Adenosyl-L-methionine <=> Menaquinol + S-Adenosyl-L-homocysteine (R09736, EC 2.1.1.163). Catalysed by demethylmenaquinone methyltransferase / 2-methoxy-6-polyprenyl-1,4-benzoquinol methylase: ubiE.
2-Polyprenyl-6-methoxyphenol + Oxygen <=> 2-Polyprenyl-6-methoxy-1,4-benzoquinone + H2O (R08773, EC 1.14.13.-). Catalysed by 2-octaprenyl-6-methoxyphenol hydroxylase: BN69_0579.
2-Polyprenyl-6-methoxy-1,4-benzoquinone + S-Adenosyl-L-methionine <=> 2-Polyprenyl-3-methyl-6-methoxy-1,4-benzoquinone + S-Adenosyl-L-homocysteine (R08774). Catalysed by demethylmenaquinone methyltransferase / 2-methoxy-6-polyprenyl-1,4-benzoquinol methylase: ubiE.

This pathway is Ubiquinone and other terpenoid-quinone biosynthesis - Methylocystis hydrogenophila.
KEGG pathway msc00130
Class: Metabolism > Metabolism of cofactors and vitamins

Ubiquinone (UQ), also called coenzyme Q, and plastoquinone (PQ) are electron carriers in oxidative phosphorylation and photosynthesis, respectively. The quinoid nucleus of ubiquinone is derived from the shikimate pathway; 4-hydroxybenzoate is directly formed from chorismate in bacteria, while it can be formed from either chorismate or tyrosine in yeast. The following biosynthesis of terpenoid moiety involves reactions of prenylation, decarboxylation, and three hydroxylations alternating with three methylations. The order of these reactions are somewhat different between bacteria and yeast. Phylloquinone (vitamin K1), menaquinone (vitamin K2), and tocopherol (vitamin E) are fat-soluble vitamins. Phylloquinone is a compound present in all photosynthetic plants serving as a cofactor for photosystem I-mediated electron transport. Menaquinone is an obligatory component of the electron-transfer pathway in bacteria.
